One subsystem of Path2Models BMID000000140805, a genome-scale metabolic model of Serratia proteamaculans (strain 568): 28 reactions and 62 genes.
The model assigns no subsystems; reactions are grouped by the KEGG pathway of their KEGG reaction, so a group may be only a fragment of its pathway. Arrows are two-way because the pipeline did not curate directions.

- H2O + crotonoyl-CoA(4-) <-> (S)-3-hydroxybutanoyl-CoA(4-) in the intracellular. (S)-3-Hydroxybutanoyl-CoA hydro-lyase (EC 4.2.1.-, 4.2.1.116, 4.2.1.17, 4.2.1.55), encoded by Spro_0261 or Spro_3077 or Spro_3378 or MetaCyc_GI55_1879_MONOMER or MetaCyc_GI55_3132_MONOMER or MetaCyc_GI55_3139_MONOMER or MetaCyc_GI55_3665_MONOMER or MetaCyc_GI55_4836_MONOMER.
- H(+) + acetoacetyl-CoA(4-) + NADPH <-> (S)-3-hydroxybutanoyl-CoA(4-) + NADP(+) in the intracellular. (S)-3-Hydroxybutanoyl-CoA:NADP+ oxidoreductase (EC 1.1.1.157, 1.1.1.35), encoded by Spro_0593 or Spro_1832 or Spro_3079 or Spro_0261 or Spro_3378.
- H2O + 3,4-dihydroxybenzoate + NADP(+) <-> H(+) + 4-hydroxybenzoate + dioxygen + NADPH in the intracellular. 4-hydroxybenzoate,NADPH:oxygen oxidoreductase (3-hydroxylating) (EC 1.14.13.2, 1.14.13.33), encoded by Spro_2506 or MetaCyc_GI55_2565_MONOMER.
- H2O + 3,4-dihydroxybenzoate + NAD(+) <-> H(+) + NADH(2-) + 4-hydroxybenzoate + dioxygen in the intracellular. 4-hydroxybenzoate,NADH:oxygen oxidoreductase (3-hydroxylating) (EC 1.14.13.33), encoded by Spro_2506.
- H(+) + NADH(2-) + benzene + dioxygen <-> cis-1,2-dihydrobenzene-1,2-diol + NAD(+) in the intracellular. benzene,NADH:oxygene 1,2-oxidoreductase (EC 1.14.12.3), encoded by Spro_3963 or Spro_3969.
- H(+) + NADH(2-) + acetyl-CoA(4-) <-> CoA + acetaldehyde + NAD(+) in the intracellular. acetaldehyde:NAD+ oxidoreductase (CoA-acetylating) (EC 1.2.1.10), encoded by Spro_2704 or Spro_3026 or MetaCyc_GI55_1888_MONOMER or MetaCyc_GI55_2469_MONOMER or MetaCyc_GI55_2600_MONOMER or MetaCyc_GI55_3087_MONOMER or MetaCyc_GI55_3132_MONOMER or MetaCyc_GI55_3950_MONOMER or MetaCyc_GI55_4041_MONOMER or MetaCyc_GI55_4716_MONOMER.
- pyruvate + acetaldehyde <-> 4-hydroxy-2-oxopentanoate in the intracellular. 4-hydroxy-2-oxopentanoate pyruvate-lyase (acetaldehyde-forming) (EC 4.1.3.39), encoded by Spro_3025 or MetaCyc_GI55_3086_MONOMER.
- H2O + 2-Hydroxy-2,4-pentadienoate <-> 4-hydroxy-2-oxopentanoate in the intracellular. R02601 (EC 4.2.1.-, 4.2.1.80), encoded by MetaCyc_GI55_655_MONOMER.
- 2-Hydroxymuconate semialdehyde + H2O + NAD(+) <-> H(+) + NADH(2-) + (3E)-2-oxohex-3-enedioate in the intracellular. 2-Hydroxymuconate semialdehyde:NAD+ 6-oxidoreductase (EC 1.2.1.-, 1.2.1.32, 1.2.1.85), encoded by MetaCyc_GI55_652_MONOMER.
- (3E)-2-oxohex-3-enedioate <-> (3E)-2-oxohex-3-enedioate in the intracellular. R03966 (EC 5.3.2.-, 5.3.2.6), encoded by Spro_1696 or Spro_2051 or Spro_4749 or MetaCyc_GI55_2108_MONOMER or MetaCyc_GI55_3940_MONOMER or MetaCyc_GI55_4842_MONOMER.
- H(+) + (3E)-2-oxohex-3-enedioate <-> CO(2) + 2-Hydroxy-2,4-pentadienoate in the intracellular. 4-Oxalocrotonate carboxy-lyase (EC 4.1.1.77), encoded by MetaCyc_GI55_655_MONOMER.
- H(+) + 2-(carboxylatomethyl)-5-oxo-2,5-dihydro-2-furoate(2-) <-> CO(2) + 5-oxo-4,5-dihydro-2-furylacetate in the intracellular. 4-Carboxymuconolactone carboxy-lyase (EC 4.1.1.44), encoded by Spro_1459 or Spro_2504 or MetaCyc_GI55_1509_MONOMER or MetaCyc_GI55_2563_MONOMER.
- H2O + 5-oxo-4,5-dihydro-2-furylacetate <-> H(+) + 3-oxoadipate in the intracellular. 4-carboxymethylbut-3-en-4-olide enol-lactonohydrolase (EC 3.1.1.24), encoded by Spro_3040 or MetaCyc_GI55_3101_MONOMER.
- 3-oxoadipate + succinyl-CoA(5-) <-> 3-oxoadipyl-CoA(5-) + succinate(2-) in the intracellular. Succinyl-CoA:3-oxoadipate CoA-transferase (EC 2.8.3.6), encoded by Spro_3037 or Spro_3038.
- CoA + 3-oxoadipyl-CoA(5-) <-> acetyl-CoA(4-) + succinyl-CoA(5-) in the intracellular. Succinyl-CoA:acetyl-CoA C-acyltransferase (EC 2.3.1.-, 2.3.1.16, 2.3.1.174), encoded by Spro_3081 or Spro_0260 or Spro_3379.
- CoA + acetoacetyl-CoA(4-) <-> 2 acetyl-CoA(4-) in the intracellular. Acetyl-CoA:acetyl-CoA C-acetyltransferase (EC 2.3.1.16, 2.3.1.9), encoded by Spro_0592 or Spro_4857.
- CoA + 3-oxopimeloyl-CoA(5-) <-> acetyl-CoA(4-) + glutaryl-CoA(5-) in the intracellular. R05586 (EC 2.3.1.-), encoded by Spro_0513 or Spro_2486.
- 2 H(+) + NADH(2-) + 2-aminobenzenesulfonate + dioxygen <-> NH4(+) + 2,3-dihydroxybenzenesulfonate + NAD(+) in the intracellular. 2-aminobenzenesulfonate, NADH:oxygen oxidoreductase (2,3-hydroxylating, ammonia-forming) (EC 1.14.12.14), no gene assigned.
- 2 H(+) + 3-carboxy-cis,cis-muconate(3-) <-> 3,4-dihydroxybenzoate + dioxygen in the intracellular. Protocatechuate:oxygen 3,4-oxidoreductase (decyclizing) (EC 1.13.11.3), encoded by Spro_2501 or Spro_2502 or MetaCyc_GI55_2560_MONOMER or MetaCyc_GI55_2561_MONOMER.
- H(+) + 4-Carboxy-2-hydroxymuconate semialdehyde <-> 3,4-dihydroxybenzoate + dioxygen in the intracellular. Protocatechuate:oxygen 4,5-oxidoreductase (decyclizing) (EC 1.13.11.8), encoded by MetaCyc_GI55_2153_MONOMER.
- H(+) + 2-oxo-2H-pyran-4,6-dicarboxylate + NADPH <-> 4-carboxy-2-hydroxymuconate semialdehyde hemiacetal + NADP(+) in the intracellular. 4-carboxy-2-hydroxymuconate semialdehyde hemiacetal:NADP+ 2-oxidoreductase (EC 1.1.1.312, 1.2.1.45), no gene assigned.
- 4-carboxy-2-hydroxymuconate semialdehyde hemiacetal <-> 4-Carboxy-2-hydroxymuconate semialdehyde in the intracellular. 2-Hydroxy-2-hydropyrone-4,6-dicarboxylate lyase (decyclizing) (EC 5.5.1.1), no gene assigned.
- pyruvate + oxaloacetate <-> 2-hydroxy-4-oxobutane-1,2,4-tricarboxylate in the intracellular. 4-carboxy-4-hydroxy-2-oxoadipate oxaloacetate-lyase (pyruvate-forming) (EC 4.1.3.17, 4.1.3.-), encoded by Spro_2091 or MetaCyc_GI55_2148_MONOMER.
- (1E)-4-oxobut-1-ene-1,2,4-tricarboxylate + H2O <-> 2-hydroxy-4-oxobutane-1,2,4-tricarboxylate in the intracellular. R04399 (EC 4.2.1.-, 4.2.1.83), encoded by Spro_2092 or MetaCyc_GI55_2149_MONOMER.
- 2 pyruvate <-> 4-hydroxy-4-methyl-2-oxoglutarate(2-) in the intracellular. 4-hydroxy-4-methyl-2-oxoglutarate pyruvate-lyase (pyruvate-forming) (EC 4.1.3.17), encoded by Spro_2091.
- H(+) + 3-carboxy-cis,cis-muconate(3-) <-> 2-(carboxylatomethyl)-5-oxo-2,5-dihydro-2-furoate(2-) in the intracellular. 2-Carboxy-2,5-dihydro-5-oxofuran-2-acetate lyase (decyclizing) (EC 5.5.1.2), encoded by Spro_2505 or MetaCyc_GI55_2564_MONOMER.
- (1E)-4-oxobut-1-ene-1,2,4-tricarboxylate <-> (1E)-4-oxobut-1-ene-1,2,4-tricarboxylate in the intracellular. R07839 (EC 5.3.3.16), encoded by Spro_2090.
- H(+) + (1E)-4-oxobut-1-ene-1,2,4-tricarboxylate <-> 2-oxo-2H-pyran-4,6-dicarboxylate + H2O in the intracellular. 2-pyrone-4,6-dicarboxylate lactonohydrolase (EC 3.1.1.57), encoded by MetaCyc_GI55_2152_MONOMER.

Genes: Spro_0261, Spro_3077, Spro_3378, MetaCyc_GI55_1879_MONOMER, MetaCyc_GI55_3132_MONOMER, MetaCyc_GI55_3139_MONOMER, MetaCyc_GI55_3665_MONOMER, MetaCyc_GI55_4836_MONOMER, Spro_0592, Spro_4857, Spro_3025, MetaCyc_GI55_3086_MONOMER, Spro_3081, Spro_0260, Spro_3379, Spro_3963, Spro_3969, Spro_2506, MetaCyc_GI55_2565_MONOMER, Spro_2501, Spro_2502, MetaCyc_GI55_2560_MONOMER, MetaCyc_GI55_2561_MONOMER, Spro_2092, MetaCyc_GI55_2149_MONOMER, Spro_2090, Spro_2091, MetaCyc_GI55_2148_MONOMER, Spro_2505, MetaCyc_GI55_2564_MONOMER, Spro_1459, Spro_2504, MetaCyc_GI55_1509_MONOMER, MetaCyc_GI55_2563_MONOMER, Spro_0513, Spro_2486, Spro_0593, Spro_1832, Spro_3079, Spro_3040, MetaCyc_GI55_3101_MONOMER, Spro_3037, Spro_3038, Spro_1696, Spro_2051, Spro_4749, MetaCyc_GI55_2108_MONOMER, MetaCyc_GI55_3940_MONOMER, MetaCyc_GI55_4842_MONOMER, Spro_2704, Spro_3026, MetaCyc_GI55_1888_MONOMER, MetaCyc_GI55_2469_MONOMER, MetaCyc_GI55_2600_MONOMER, MetaCyc_GI55_3087_MONOMER, MetaCyc_GI55_3950_MONOMER, MetaCyc_GI55_4041_MONOMER, MetaCyc_GI55_4716_MONOMER, MetaCyc_GI55_655_MONOMER, MetaCyc_GI55_652_MONOMER, MetaCyc_GI55_2153_MONOMER, MetaCyc_GI55_2152_MONOMER

Subsystem: Benzoate degradation